Organism: Actinidia chinensis
Source: MapMan bin assignment (PLAZA 5.0)

Genes assigned to this bin (2):
- Actinidia09108
- Actinidia19959

MapMan bin: RNA biosynthesis > transcriptional regulation > transcriptional repression > PPD-KIX repressor complex > component PEAPOD
Identifier: 15.5.51.7.1
Parent bin: RNA biosynthesis > transcriptional regulation > transcriptional repression > PPD-KIX repressor complex
